Degradation of flavonoids - Nocardioides jishulii
KEGG pathway noi00946
Organism: Nocardioides jishulii (Prokaryotes > Bacteria > Actinomycetota > Nocardioides)
The steps and any description are KEGG's general ones. This genome's genes are matched to them by orthology.
Only part of this genome's gene assignments is listed here.
Class: Metabolism > Biosynthesis of other secondary metabolites

[Reactions]
* Daidzin => Daidzein. Daidzin + H2O <=> Daidzein + beta-D-Glucose (R13051, EC 3.2.1.21). Catalysed by beta-glucosidase: FCL41_02835; beta-glucosidase: FCL41_00595, FCL41_03070.
* Genistin => Genistein. Genistin + H2O <=> Genistein + beta-D-Glucose (R13052, EC 3.2.1.21). Catalysed by beta-glucosidase: FCL41_02835; beta-glucosidase: FCL41_00595, FCL41_03070.
* Isoquercitrin => Quercetin. Isoquercitrin + H2O <=> Quercetin + beta-D-Glucose (R13065, EC 3.2.1.21). Catalysed by beta-glucosidase: FCL41_02835; beta-glucosidase: FCL41_00595, FCL41_03070.
* Naringenin 7-O-beta-D-glucoside => Naringenin. Naringenin 7-O-beta-D-glucoside + H2O <=> Naringenin + beta-D-Glucose (R13081, EC 3.2.1.21). Catalysed by beta-glucosidase: FCL41_02835; beta-glucosidase: FCL41_00595, FCL41_03070.
